# CG18641
Organism: Drosophila melanogaster

Receptors in cell-cell communication lists:
- CG12159: listed by FlyPhoneDB2; other; moderate rank; prediction
- CG34355: listed by FlyPhoneDB2; other; low rank; prediction
- CG6739: listed by FlyPhoneDB2; other; low rank; prediction
- Cad87A (Cadherin-87A): listed by FlyPhoneDB2; other; low rank; prediction
- Dg: listed by FlyPhoneDB2; other; low rank; prediction
- Dscam2 (Cell adhesion molecule Dscam2): listed by FlyPhoneDB2; other; moderate rank; prediction
- Eph: listed by FlyPhoneDB2; other; low rank; prediction
- Gyc32E (Guanylate cyclase 32E): listed by FlyPhoneDB2; other; low rank; prediction
- Lar (Tyrosine-protein phosphatase Lar): listed by FlyPhoneDB2; other; low rank; prediction
- Nepl6: listed by FlyPhoneDB2; other; moderate rank; prediction
- Nepl8: listed by FlyPhoneDB2; other; low rank; prediction
- Pgant9 (Putative polypeptide N-acetylgalactosaminyltransferase 9): listed by FlyPhoneDB2; other; low rank; prediction
- Sdc (Syndecan): listed by FlyPhoneDB2; other; moderate rank; prediction
- Tango1 (Transport and Golgi organization protein 1): listed by FlyPhoneDB2; other; low rank; prediction
- alpha-Man-Ia (Mannosyl-oligosaccharide alpha-1,2-mannosidase IA): listed by FlyPhoneDB2; other; low rank; prediction
- axo (Axotactin): listed by FlyPhoneDB2; other; low rank; prediction
- crb (Protein crumbs): listed by FlyPhoneDB2; other; moderate rank; prediction
- drpr (Protein draper): listed by FlyPhoneDB2; other; low rank; prediction
- egr (Tumor necrosis factor family member eiger): listed by FlyPhoneDB2; other; low rank; prediction
- mew (Integrin alpha-PS1): listed by FlyPhoneDB2; other; low rank; prediction
- sdk (Protein sidekick): listed by FlyPhoneDB2; other; low rank; prediction
- sog (Dorsal-ventral patterning protein Sog): listed by FlyPhoneDB2; other; low rank; prediction
- tctn (Tectonic): listed by FlyPhoneDB2; other; low rank; prediction
- wdp (Protein windpipe): listed by FlyPhoneDB2; other; moderate rank; prediction